DDX41: predicted functional interactions
Reactome functional interaction network. Organism: Homo sapiens.

DDX41 has a predicted functional interaction (classifier score) with CLN5 (0.88), DDX17 (0.92), DDX39A (0.94), DDX47 (0.92), PARP1 (0.88), PRP4K (0.91), PRPF31 (0.89), PRPF40A (0.89), PRPF6 (0.88), RBM25 (0.92), RBM39 (0.89), RIGI (0.92), SF3B3 (0.89), SFPQ (0.88), TARDBP (0.88), THOC2 (0.91).